Sec pathway in Tsukamurella paurometabola DSM 20162

Genome GCF_000092225.1 (Actinomycetota); 6 of 9 orthologous groups present.

- SecA, Preprotein translocase subunit SecA (COG0653): TPAU_RS05405 (WP_013125751.1, 917 aa), TPAU_RS11720 (WP_013126971.1, 769 aa)
- SecE, Preprotein translocase subunit SecE (COG0690): TPAU_RS03655 (WP_013125418.1, 125 aa)
- SecY, Preprotein translocase subunit SecY (COG0201): TPAU_RS16970 (WP_013127980.1, 439 aa)
- Srp, Signal recognition particle GTPase Srp/Ffh (COG0541): TPAU_RS08085 (WP_013126263.1, 522 aa)
- FtsY, Signal recognition particle GTPase FtsY (COG0552): TPAU_RS08065 (WP_013126259.1, 479 aa)
- YidC, Membrane protein insertase Oxa1/YidC/SpoIIIJ (COG0706): TPAU_RS09535 (WP_013126544.1, 287 aa), TPAU_RS21190 (WP_013128797.1, 390 aa)
Not found in this genome: SecB (COG1952), SecG (COG1314), Oxa1 (COG1422)
